Wolbachia endosymbiont wPip_Mol of Culex molestus

Carbohydrate-active enzymes of this genome, by CAZy family (locus or protein name [GenBank protein]).
Taxonomy ID: 1402163
Lineage: cellular organisms; Bacteria; Pseudomonadati; Pseudomonadota; Alphaproteobacteria; Rickettsiales; Anaplasmataceae; Wolbachieae; Wolbachia; unclassified Wolbachia; Wolbachia endosymbiont of Culex molestus
Glycoside Hydrolases (GH) in 4 proteins; GlycosylTransferases (GT) in 2 proteins; Carbohydrate Esterases (CE) in 1 proteins

GH5
  WPM_000961c [CDH88754.1]
GH25
  WPM_000984 (Acm_1) [CDH88777.1]
  WPM_001168c (Acm_2) [CDH88961.1]
GHnc
  WPM_000282 [CDH88075.1]
GT2
  WPM_000638c [CDH88431.1]
GT28
  WPM_000906 (MurG) [CDH88699.1]
CE4
  WPM_000593c [CDH88386.1]